# Carbapenem biosynthesis - Rhizobiales bacterium NRL2
KEGG pathway rbm00332
Organism: Rhizobiales bacterium NRL2 (Prokaryotes > Bacteria > Alphaproteobacteria > unclassified Rhizobiales)
Genes are placed on KEGG's reference pathway by orthology. The organism may not use every step.
Class: Metabolism > Biosynthesis of other secondary metabolites

## Reactions
* L-Glutamate => L-Glutamyl 5-phosphate. ATP + L-Glutamate <=> ADP + L-Glutamyl 5-phosphate (R00239, EC 2.7.2.11). Catalysed by glutamate 5-kinase: TEF_03375.
* L-Glutamyl 5-phosphate => L-Glutamate 5-semialdehyde. L-Glutamate 5-semialdehyde + Orthophosphate + NADP+ <=> L-Glutamyl 5-phosphate + NADPH + H+ (R03313, EC 1.2.1.41). Catalysed by glutamate-5-semialdehyde dehydrogenase: TEF_03380.
